Gut microbiome atlas model msp_0695: Propanoate metabolism
Organism: unclassified Rhodospirillales (metagenomic species pangenome msp_0695)
9 reactions.
The model file names no subsystems; reactions are grouped by the subsystem or pathway that their identifiers have in BiGG, VMH, KEGG or MetaCyc, so a group may be only a fragment of its pathway.

1. Glycerone-phosphate phospho-lyase (rxn00748), EC 4.2.3.3
   Glycerone-phosphate → Phosphate + H+ + 2-Oxopropanal  (cytosol)

2. aldose reductase (methylglyoxal) (rxn01832), EC 1.1.1.-
   NADPH + H+ + 2-Oxopropanal → NADP + Acetol  (cytosol)

3. Acetoacetyl-CoA:acetate CoA-transferase (rxn00990), EC 2.8.3.8
   Acetate + Acetoacetyl-CoA ⇌ Acetyl-CoA + Acetoacetate  (cytosol)

4. Propane-1,2-diol:NAD+ oxidoreductase (rxn01615), EC 1.1.1.77
   NADH + H+ + L-Lactaldehyde → NAD + 1,2-Propanediol  (cytosol)

5. (2S,3R)-3-Hydroxybutane-1,2,3-tricarboxylate hydro-lyase (rxn03061), EC 4.2.1.99
   Methylisocitrate ⇌ H2O + cis-2-Methylaconitate  (cytosol)

6. acetyl-CoA:phosphate acetyltransferase (rxn00670), EC 2.3.1.8
   Phosphate + H+ + Propionyl-CoA ⇌ CoA + Propionyl phosphate  (cytosol)

7. ATP:acetate phosphotransferase (rxn00985), EC 2.7.2.1, 2.7.2.15
   ADP + Propionyl phosphate → ATP + H+ + Propionate  (cytosol)

8. Acetyl-CoA:propanoate CoA-transferase (rxn01056), EC 2.8.3.1
   Propionate + Lactoyl-CoA ⇌ Propionyl-CoA + L-Lactate  (cytosol)

9. Propanoyl-CoA:(acceptor) 2,3-oxidoreductase (rxn06691), EC 1.3.99.3
   Propionyl-CoA + Electron-transferring flavoprotein ⇌ Acrylyl-CoA + Reduced electron-transferring flavoprotein  (cytosol)